NAD(+) biosynthesis in Alistipes shahii WAL 8301

Class: Cofactor biosynthesis. Proteins placed by automatic annotation (unreviewed entries).

Sub-pathway: iminoaspartate from L-aspartate (oxidase route)
Step 1 of 1: L-aspartate oxidase (EC 1.4.3.16). Genes: AL1_22960 (D4INP4)
  L-aspartate + O2 = iminosuccinate + H2O2 [RHEA:25876]

Sub-pathway: quinolinate from iminoaspartate
Step 1 of 1: quinolinate synthase (EC 2.5.1.72). Genes: nadA (AL1_16040, D4IM45)
  iminosuccinate + dihydroxyacetone phosphate = quinolinate + phosphate + 2 H2O + H(+) [RHEA:25888]

Sub-pathway: nicotinate D-ribonucleotide from quinolinate
Step 1 of 1: nicotinate-nucleotide diphosphorylase (carboxylating) (EC 2.4.2.19). Genes: AL1_30620 (D4IQE1)
  nicotinate beta-D-ribonucleotide + CO2 + diphosphate = quinolinate + 5-phospho-alpha-D-ribose 1-diphosphate + 2 H(+) [RHEA:12733]

Sub-pathway: deamido-NAD(+) from nicotinate D-ribonucleotide
Step 1 of 1: nicotinate-nucleotide adenylyltransferase (EC 2.7.7.18). Genes: nadD (AL1_06980, D4IK31)
  nicotinate beta-D-ribonucleotide + ATP + H(+) = deamido-NAD(+) + diphosphate [RHEA:22860]

Sub-pathway: NAD(+) from deamido-NAD(+) (L-Gln route)
Step 1 of 1: NAD(+) synthase (glutamine-hydrolyzing) (EC 6.3.5.1). Genes: AL1_13620 (D4ILK5), nadE (AL1_30490, D4IQD1)
  deamido-NAD(+) + L-glutamine + ATP + H2O = L-glutamate + AMP + diphosphate + NAD(+) + H(+) [RHEA:24384]
